CTP biosynthesis via salvage pathway in Mixia osmundae IAM 14324

Class: Pyrimidine metabolism. Proteins placed by automatic annotation (unreviewed entries).

Sub-pathway: CTP from cytidine
Step 1 of 3: uridine/cytidine kinase (EC 2.7.1.48). Genes: Mo04589 (E5Q_04589, G7E4Z9)
  uridine + ATP = UMP + ADP + H(+) [RHEA:16825]
  cytidine + ATP = CMP + ADP + H(+) [RHEA:24674]
